Type IVB secretion/DNA transfer system in Marinobacter nauticus ATCC 49840

Genome GCF_000284615.1 (Gammaproteobacteria); 1 of 7 orthologous groups present.

- DotG, Type IVB secretion/DNA transfer system protein DotG/IcmE, contains pentapeptide repeats (COG1357): MARHY_RS02540 (WP_011784207.1, 122 aa), MARHY_RS15580 (WP_014422662.1, 217 aa), MARHY_RS18880 (WP_197535993.1, 255 aa)
Not found in this genome: DotC (COG6034), DotD (COG6035), DotE (COG6036), DotF (COG6037), DotH (COG6038), DotN (COG6039)
